Protein modification > targeting peptide maturation > plastid
Oryza alta, MapMan bin assignment (PLAZA 5.0)

Identifier: 18.11.3
Parent bin: Protein modification > targeting peptide maturation
Child terms with annotated genes: Protein modification > targeting peptide maturation > plastid > plastidial protease (EGY) (4); Protein modification > targeting peptide maturation > plastid > plastidial inner envelope protease (AraSP) (2); Protein modification > targeting peptide maturation > plastid > carboxy-terminal processing peptidase (CtpA) (6); Protein modification > targeting peptide maturation > plastid > plastidic signal peptidase (PLSP/TPP) (8); Protein modification > targeting peptide maturation > plastid > stromal processing peptidase (SPP) (2)

Protein modification > targeting peptide maturation > plastid > plastidial protease (EGY) (4):
GWHGAZTO027071, GWHGAZTO041282, GWHGAZTO053227, GWHGAZTO076948

Protein modification > targeting peptide maturation > plastid > plastidial inner envelope protease (AraSP) (2):
GWHGAZTO025167, GWHGAZTO075196

Protein modification > targeting peptide maturation > plastid > carboxy-terminal processing peptidase (CtpA) (6):
- GWHGAZTO004261
- GWHGAZTO021418
- GWHGAZTO038307
- GWHGAZTO056598
- GWHGAZTO073030
- GWHGAZTO087071

Protein modification > targeting peptide maturation > plastid > plastidic signal peptidase (PLSP/TPP) (8):
GWHGAZTO017587 GWHGAZTO026851 GWHGAZTO032289 GWHGAZTO046257 GWHGAZTO051706 GWHGAZTO069283 GWHGAZTO076738 GWHGAZTO098118

Protein modification > targeting peptide maturation > plastid > stromal processing peptidase (SPP) (2):
GWHGAZTO039702, GWHGAZTO088464
